Butanoate metabolism - Emergencia sp. JLR.KK010
KEGG pathway emj00650
Organism: Emergencia sp. JLR.KK010 (Prokaryotes > Bacteria > Clostridia > Emergencia)
The steps and any description are KEGG's general ones. This genome's genes are matched to them by orthology.
Only part of this genome's gene assignments is listed here.
Class: Metabolism > Carbohydrate metabolism

## Reactions
Acetyl-CoA <=> Acetoacetyl-CoA. 2 Acetyl-CoA <=> CoA + Acetoacetyl-CoA (R00238, EC 2.3.1.9). Catalysed by acetyl-CoA C-acetyltransferase: V1225_03965.
(S)-3-Hydroxy-3-methylglutaryl-CoA => Acetoacetate + Acetyl-CoA. (S)-3-Hydroxy-3-methylglutaryl-CoA <=> Acetyl-CoA + Acetoacetate (R01360, EC 4.1.3.4). Catalysed by hydroxymethylglutaryl-CoA lyase: V1225_11190.
Acetoacetyl-CoA <=> Acetoacetate. Acetoacetyl-CoA + Acetate <=> Acetoacetate + Acetyl-CoA (R01359, EC 2.8.3.8). Catalysed by acetate CoA/acetoacetate CoA-transferase alpha subunit: V1225_14300.
Pyruvate => Acetyl-CoA. Acetyl-CoA + Formate <=> CoA + Pyruvate (R00212, EC 2.3.1.54). Catalysed by formate C-acetyltransferase: pflB (V1225_00035).
Pyruvate => (S)-2-Acetolactate. (S)-2-Acetolactate + CO2 <=> 2 Pyruvate (R00226, EC 2.2.1.6). Catalysed by acetolactate synthase I/II/III large subunit: ilvB (V1225_11115); acetolactate synthase I/III small subunit: ilvN (V1225_11110).
Pyruvate => Acetyl-CoA. 2 Reduced ferredoxin + Acetyl-CoA + CO2 + 2 H+ <=> 2 Oxidized ferredoxin + Pyruvate + CoA (R01196, EC 1.2.7.1, 1.2.7.11). Catalysed by pyruvate ferredoxin oxidoreductase alpha subunit: porA (V1225_13610); 2-oxoglutarate/2-oxoacid ferredoxin oxidoreductase subunit alpha: vorB (V1225_04275); pyruvate-ferredoxin/flavodoxin oxidoreductase: nifJ (V1225_04905), nifJ (V1225_08520), nifJ (V1225_14670).
Butanoyl-CoA => Crotonoyl-CoA. Butanoyl-CoA + FAD <=> FADH2 + Crotonoyl-CoA (R01175, EC 1.3.8.1). Catalysed by butyryl-CoA dehydrogenase: V1225_07530.
Butanoyl-CoA <=> Butanoic acid. Butanoyl-CoA + Acetate <=> Butanoic acid + Acetyl-CoA (R01179, EC 2.8.3.8). Catalysed by acetate CoA/acetoacetate CoA-transferase alpha subunit: V1225_14300.
Butanoic acid <=> Butanoylphosphate. ATP + Butanoic acid <=> ADP + Butanoylphosphate (R01688, EC 2.7.2.7). Catalysed by butyrate kinase: buk (V1225_02885), buk (V1225_03905).
Crotonoyl-CoA <=> (S)-3-Hydroxybutanoyl-CoA. (S)-3-Hydroxybutanoyl-CoA <=> Crotonoyl-CoA + H2O (R03026, EC 4.2.1.150). Catalysed by short-chain-enoyl-CoA hydratase: V1225_09525.
(S)-3-Hydroxybutanoyl-CoA <=> Acetoacetyl-CoA. (S)-3-Hydroxybutanoyl-CoA + NADP+ <=> Acetoacetyl-CoA + NADPH + H+ (R01976, EC 1.1.1.157). Catalysed by 3-hydroxybutyryl-CoA dehydrogenase: V1225_01135.
Glutaconyl-1-CoA => Crotonoyl-CoA. Glutaconyl-1-CoA <=> Crotonoyl-CoA + CO2 (R03028, EC 1.3.8.6, 7.2.4.5). Catalysed by glutaconyl-CoA/methylmalonyl-CoA decarboxylase subunit gamma: V1225_02055.
